# D-Amino acid metabolism - Vreelandella titanicae
KEGG pathway htt00470
Organism: Vreelandella titanicae (Prokaryotes > Bacteria > other Gammaproteobacteria > Vreelandella)
Projected from a reference pathway through KEGG orthologs, so not all of it need apply to this organism.
Only part of this genome's gene assignments is listed here.
Class: Metabolism > Metabolism of other amino acids

Reactions:
  2,5-Dioxopentanoate => 2-Oxoglutarate. 2,5-Dioxopentanoate + NADP+ + H2O <=> 2-Oxoglutarate + NADPH + H+ (R00264, EC 1.2.1.26). Catalysed by 2,5-dioxopentanoate dehydrogenase: HZS52_00865, HZS52_06580, HZS52_09110, HZS52_23210.
  L-Arginine <=> D-Arginine (R00567, EC 5.1.1.10). Catalysed by amino-acid racemase: HZS52_22230.
  L-Alanine <=> D-Alanine (R00401, EC 5.1.1.1). Catalysed by alanine racemase: alr (HZS52_11160).
  D-Alanine => D-Alanyl-D-alanine. ATP + 2 D-Alanine <=> ADP + Orthophosphate + D-Alanyl-D-alanine (R01150, EC 6.3.2.4). Catalysed by D-alanine-D-alanine ligase: HZS52_19135.
  L-Glutamine <=> D-Glutamine (R00579, EC 5.1.1.10). Catalysed by amino-acid racemase: HZS52_22230.
  D-Glutamine => D-Glutamate. D-Glutamine + H2O <=> D-Glutamate + Ammonia (R01579, EC 3.5.1.2). Catalysed by glutaminase: HZS52_15100.
  D-Glutamate => UDP-N-acetylmuramoyl-L-alanyl-D-glutamate. ATP + UDP-N-acetylmuramoyl-L-alanine + D-Glutamate <=> ADP + Orthophosphate + UDP-N-acetylmuramoyl-L-alanyl-D-glutamate (R02783, EC 6.3.2.9). Catalysed by UDP-N-acetylmuramoylalanine--D-glutamate ligase: HZS52_19155.
  L-Glutamate <=> D-Glutamate (R00260, EC 5.1.1.3). Catalysed by glutamate racemase: HZS52_21675, HZS52_23685.
  L-Serine <=> D-Serine (R00589, EC 5.1.1.10). Catalysed by amino-acid racemase: HZS52_22230.
  L-Ornithine <=> D-Ornithine (R00672, EC 5.1.1.10). Catalysed by amino-acid racemase: HZS52_22230.
  L-Cysteine <=> D-Cysteine (R00903, EC 5.1.1.10). Catalysed by amino-acid racemase: HZS52_22230.
  L-Proline <=> D-Proline (R01255, EC 5.1.1.4). Catalysed by proline racemase: HZS52_23600.
  LL-2,6-Diaminoheptanedioate <=> meso-2,6-Diaminoheptanedioate (R02735, EC 5.1.1.7). Catalysed by diaminopimelate epimerase: dapF (HZS52_05675).
  meso-2,6-Diaminoheptanedioate => L-Lysine. meso-2,6-Diaminoheptanedioate <=> L-Lysine + CO2 (R00451, EC 4.1.1.20). Catalysed by diaminopimelate decarboxylase: lysA (HZS52_05670).
  L-Lysine <=> D-Lysine (R00460, EC 5.1.1.10). Catalysed by amino-acid racemase: HZS52_22230.
